FMN biosynthesis in Aurantiacibacter spongiae

Class: Cofactor biosynthesis. Proteins placed by automatic annotation (unreviewed entries).

Sub-pathway: FMN from riboflavin (ATP route)
Step 1 of 1: riboflavin kinase (EC 2.7.1.26); FAD synthase (EC 2.7.7.2). Genes: EG799_06675 (A0A3N5CRU9)
  riboflavin + ATP = FMN + ADP + H(+) [RHEA:14357]
  FMN + ATP + H(+) = FAD + diphosphate [RHEA:17237]
